Organism: Novosphingobium malaysiense. Proteins placed by automatic annotation (unreviewed entries).

Sub-pathway: phenylpyruvate from prephenate
Step 1 of 1: prephenate dehydratase (EC 4.2.1.51). Genes: LK12_20915 (A0A0B1ZJS3)
  prephenate + H(+) = 3-phenylpyruvate + CO2 + H2O [RHEA:21648]

Pathway: L-phenylalanine biosynthesis (amino-acid biosynthesis) in Novosphingobium malaysiense.
